Tryptophan biosynthesis

Organism: Eucalyptus grandis
Source: Plant Reactome R-EGR-1119494; GO: L-tryptophan biosynthetic process (GO:0000162)

Inferred computationally, by protein orthology, from the curated rice pathway; names of forms and residue numbers follow that pathway's proteins.

Part of: Amino acid biosynthesis

Steps in order:

Reaction 1: Anthranilate synthase
Reaction: L-Gln + chorismate => L-Glu + PYR + anthranilate
Takes place in: chloroplast
Catalyst: anthranilate synthase, anthranilate synthase activity (EC 4.1.3.27)
Where:
  L-Gln = L-glutamine zwitterion
  chorismate = chorismic acid
  L-Glu = L-glutamate(1-)
  PYR = pyruvate
  anthranilate = anthranilic acid
  anthranilate synthase = complex of anthranilate synthase alpha subunit, LOC104439408
  anthranilate synthase alpha subunit = any of Homologues of anthranilate synthase alpha-subunit (Os03g0264400), LOC104454208
  Homologues of anthranilate synthase alpha-subunit (Os03g0264400) = any of LOC104435302, LOC104454387
Leads to: step 2

Reaction 2: Anthranilate phosphoribosyltransferase
Reaction: PRPP + anthranilate => N-(5'-phosphoribosyl)-anthranilate + PPi
Takes place in: chloroplast
Catalyst: anthranilate phosphoribosyltransferase, anthranilate phosphoribosyltransferase activity (EC 2.4.2.18)
Where:
  PRPP = 5-O-phosphono-alpha-D-ribofuranosyl diphosphate
  N-(5'-phosphoribosyl)-anthranilate = N-(5-phospho-beta-D-ribosyl)anthranilic acid
  anthranilate phosphoribosyltransferase = any of LOC104414153, LOC104418032
Leads to: step 3

Reaction 3: Phosphoribosylanthranilate isomerase
Reaction: N-(5'-phosphoribosyl)-anthranilate => 1-(o-carboxyphenylamino)-1'-deoxyribulose-5'-phosphate
Takes place in: chloroplast
Catalyst: LOC104421069, phosphoribosylanthranilate isomerase activity (EC 5.3.1.24)
Where:
  1-(o-carboxyphenylamino)-1'-deoxyribulose-5'-phosphate = 1-(2-carboxyphenylamino)-1-deoxy-D-ribulose 5-phosphate
Leads to: step 4

Reaction 4: indole-3-glycerol-phosphate synthase
Reaction: 1-(o-carboxyphenylamino)-1'-deoxyribulose-5'-phosphate => CO2 + H2O + indole-3-glycerol-phosphate
Takes place in: chloroplast
Catalyst: LOC104437063, indole-3-glycerol-phosphate synthase activity (EC 4.1.1.48)
Where:
  indole-3-glycerol-phosphate = 1-C-(indol-3-yl)glycerol 3-phosphate
Leads to: step 5

Reaction 5: Indole-3-glycerol-phosphate lyase
Reaction: indole-3-glycerol-phosphate => D-glyceraldehyde-3-phosphate + indole
Takes place in: chloroplast
Catalyst: tryptophan synthase, indole-3-glycerol-phosphate lyase activity (EC 4.1.2.8)
Where:
  D-glyceraldehyde-3-phosphate = glyceraldehyde 3-phosphate
  indole = 1H-indole
  tryptophan synthase = complex of LOC104452993, tryptophan synthase beta subunit
  tryptophan synthase beta subunit = any of EUGRSUZ_F03443, LOC104422074
Leads to: step 6

Reaction 6: Tryptophan synthase
Reaction: L-Ser + indole => H2O + L-Trp
Takes place in: chloroplast
Catalyst: tryptophan synthase, tryptophan synthase activity (EC 4.2.1.20)
Where:
  L-Ser = L-serine zwitterion
  L-Trp = L-tryptophan zwitterion

Members (11): EUGRSUZ_F03443, LOC104414153, LOC104418032, LOC104421069, LOC104422074, LOC104435302, LOC104437063, LOC104439408, LOC104452993, LOC104454208, LOC104454387